Pathway: Propanoate metabolism - Pedobacter steynii
KEGG pathway psty00640
Organism: Pedobacter steynii (Prokaryotes > Bacteria > Bacteroidota > Pedobacter)
The steps and any description are KEGG's general ones. This genome's genes are matched to them by orthology.
Class: Metabolism > Carbohydrate metabolism

Propanoyl-CoA metabolism, propanoyl-CoA => succinyl-CoA (module M00741, partly present)
1. Propanoyl-CoA => (S)-Methylmalonyl-CoA. ATP + Propanoyl-CoA + HCO3- <=> ADP + Orthophosphate + (S)-Methylmalonyl-CoA (R01859, EC 6.4.1.3). Catalysed by propionyl-CoA carboxylase beta subunit: BFS30_12800.
2. (S)-Methylmalonyl-CoA <=> (R)-Methylmalonyl-CoA. (R)-Methylmalonyl-CoA <=> (S)-Methylmalonyl-CoA (R02765, EC 5.1.99.1). Catalysed by methylmalonyl-CoA/ethylmalonyl-CoA epimerase: BFS30_00945.
3. (R)-Methylmalonyl-CoA <=> Succinyl-CoA (R00833, EC 5.4.99.2). Catalysed by methylmalonyl-CoA mutase, N-terminal domain: BFS30_08265; methylmalonyl-CoA mutase, C-terminal domain: BFS30_05575.

Further reactions
Propanoyl-CoA <=> Propionyladenylate. Propionyladenylate + CoA <=> AMP + Propanoyl-CoA (R00926, EC 6.2.1.1). Catalysed by acetyl-CoA synthetase: BFS30_08655.
Propionyladenylate <=> Propanoate. ATP + Propanoate <=> Diphosphate + Propionyladenylate (R01354, EC 6.2.1.1). Catalysed by acetyl-CoA synthetase: BFS30_08655.
Thiamin diphosphate + 2-Oxobutanoate => 2-(alpha-Hydroxypropyl)thiamine diphosphate. 2-Oxobutanoate + Thiamin diphosphate <=> 2-(alpha-Hydroxypropyl)thiamine diphosphate + CO2 (R10996, EC 1.2.4.4). Catalysed by 2-oxoisovalerate dehydrogenase E1 component: BFS30_07165.
2-(alpha-Hydroxypropyl)thiamine diphosphate + Enzyme N6-(lipoyl)lysine <=> Enzyme N6-(S-propyldihydrolipoyl)lysine + Thiamin diphosphate (R10997, EC 1.2.4.4). Catalysed by 2-oxoisovalerate dehydrogenase E1 component: BFS30_07165.
Enzyme N6-(dihydrolipoyl)lysine => Enzyme N6-(lipoyl)lysine. Enzyme N6-(dihydrolipoyl)lysine + NAD+ <=> Enzyme N6-(lipoyl)lysine + NADH + H+ (R07618, EC 1.8.1.4). Catalysed by dihydrolipoyl dehydrogenase: BFS30_16640, BFS30_07640.
Acetyl-CoA => Malonyl-CoA. ATP + Acetyl-CoA + HCO3- <=> ADP + Orthophosphate + Malonyl-CoA (R00742, EC 6.4.1.2). Catalysed by acetyl-CoA carboxylase, biotin carboxylase subunit: BFS30_07200, BFS30_10310; acetyl-CoA carboxylase carboxyl transferase subunit alpha: BFS30_12500; acetyl-CoA carboxylase carboxyl transferase subunit beta: BFS30_02435; acetyl-CoA carboxylase biotin carboxyl carrier protein: BFS30_07205.
Succinate <=> Succinyl-CoA. ATP + Succinate + CoA <=> ADP + Orthophosphate + Succinyl-CoA (R00405, EC 6.2.1.5). Catalysed by succinyl-CoA synthetase alpha subunit: BFS30_13040; succinyl-CoA synthetase beta subunit: BFS30_16580.
Methylglyoxal => Hydroxyacetone. Methylglyoxal + NADPH + H+ <=> Hydroxyacetone + NADP+ (R02528, EC 1.1.1.-). Catalysed by NADP-dependent alcohol dehydrogenase: BFS30_27145.
